L-arginine biosynthesis in Vombatus ursinus

Class: Amino-acid biosynthesis. Proteins placed by automatic annotation (unreviewed entries).

Sub-pathway: L-arginine from L-ornithine and carbamoyl phosphate
Step 2 of 3: argininosuccinate synthase (EC 6.3.4.5). Genes: ASS1 (A0A4X2L4U2)
  L-citrulline + L-aspartate + ATP = 2-(N(omega)-L-arginino)succinate + AMP + diphosphate + H(+) [RHEA:10932]
Step 3 of 3: argininosuccinate lyase (EC 4.3.2.1). Genes: ASL (A0A4X2K5M0)
  2-(N(omega)-L-arginino)succinate = fumarate + L-arginine [RHEA:24020]
